MapMan bin: Protein homeostasis > ubiquitin-proteasome system > ubiquitin-fold protein conjugation > Cullin-based ubiquitylation complexes > CUL4-DDB1 E3 ubiquitin ligase complexes > COP10-DET1 module
Species: Cucumis sativus
Database: MapMan bin assignment (MapMan store resource 536)
Identifier: 19.2.2.8.3.3
Parent bin: Protein homeostasis > ubiquitin-proteasome system > ubiquitin-fold protein conjugation > Cullin-based ubiquitylation complexes > CUL4-DDB1 E3 ubiquitin ligase complexes
Child terms with annotated genes: Protein homeostasis > ubiquitin-proteasome system > ubiquitin-fold protein conjugation > Cullin-based ubiquitylation complexes > CUL4-DDB1 E3 ubiquitin ligase complexes > COP10-DET1 module > E2 conjugating enzyme variant component COP10 (1); Protein homeostasis > ubiquitin-proteasome system > ubiquitin-fold protein conjugation > Cullin-based ubiquitylation complexes > CUL4-DDB1 E3 ubiquitin ligase complexes > COP10-DET1 module > regulator component DET1 (1)

Protein homeostasis > ubiquitin-proteasome system > ubiquitin-fold protein conjugation > Cullin-based ubiquitylation complexes > CUL4-DDB1 E3 ubiquitin ligase complexes > COP10-DET1 module > E2 conjugating enzyme variant component COP10 (1):
csav3_4g023310

Protein homeostasis > ubiquitin-proteasome system > ubiquitin-fold protein conjugation > Cullin-based ubiquitylation complexes > CUL4-DDB1 E3 ubiquitin ligase complexes > COP10-DET1 module > regulator component DET1 (1):
- csav3_3g010030
